Glycolate biosynthesis in Erwinia typographi

Class: Organic acid metabolism. Proteins placed by automatic annotation (unreviewed entries).

Sub-pathway: glycolate from 2-phosphoglycolate
Step 1 of 1: phosphoglycolate phosphatase (EC 3.1.3.18). Genes: NG99_17260 (A0A0A3Z0B3)
  2-phosphoglycolate + H2O = glycolate + phosphate [RHEA:14369]
